Organism: Humibacter BT305, genome GCA_003347035.1 (Actinomycetota); 23 of 67 orthologous groups of one pathway present.

- DusA, tRNA-dihydrouridine synthase (COG0042; EC 1.3.1.91): DVJ78_10875 (AXH35840.1, 394 aa)
  (1) 5,6-dihydrouridine(20) in tRNA + NADP(+) = uridine(20) in tRNA + NADPH + H(+). (2) 5,6-dihydrouridine(20) in tRNA + NAD(+) = uridine(20) in tRNA + NADH + H(+)
- MiaA, tRNA A37 N6-isopentenylltransferase MiaA (COG0324; EC 2.5.1.75): DVJ78_14065 (AXH36391.1, 312 aa)
  adenosine(37) in tRNA + dimethylallyl diphosphate = N(6)-dimethylallyladenosine(37) in tRNA + diphosphate
- MiaB, tRNA A37 methylthiotransferase MiaB (COG0621; EC 2.8.4.3): DVJ78_14070 (AXH36392.1, 540 aa)
  N(6)-dimethylallyladenosine(37) in tRNA + (sulfur carrier)-SH + AH2 + 2 S-adenosyl-L-methionine = 2-methylsulfanyl-N(6)-dimethylallyladenosine(37) in tRNA + (sulfur carrier)-H + 5'-deoxyadenosine + L-methionine + A + S-adenosyl-L-homocysteine + 2 H(+)
- TsaB, tRNA A37 threonylcarbamoyladenosine modification protein TsaB (COG1214): DVJ78_15965 (AXH36708.1, 203 aa)
- TsaC, tRNA A37 threonylcarbamoyladenosine synthetase subunit TsaC/SUA5/YrdC (COG0009; EC 2.7.7.87): DVJ78_10555 (AXH35782.1, 226 aa)
  L-threonine + hydrogencarbonate + ATP = L-threonylcarbamoyladenylate + diphosphate + H2O
- TsaD, tRNA A37 threonylcarbamoyltransferase TsaD (COG0533; EC 2.3.1.234): DVJ78_15955 (AXH36706.1, 350 aa)
  L-threonylcarbamoyladenylate + adenosine(37) in tRNA = N(6)-L-threonylcarbamoyladenosine(37) in tRNA + AMP + H(+)
- TsaE, tRNA A37 threonylcarbamoyladenosine biosynthesis protein TsaE (COG0802): DVJ78_15970 (AXH37412.1, 148 aa)
- TcdA, tRNA A37 threonylcarbamoyladenosine dehydratase (COG1179): DVJ78_07490 (AXH35267.1, 318 aa)
- TrmD, tRNA G37 N-methylase TrmD (COG0336; EC 2.1.1.228): DVJ78_14840 (AXH36520.1, 238 aa)
  guanosine(37) in tRNA + S-adenosyl-L-methionine = N(1)-methylguanosine(37) in tRNA + S-adenosyl-L-homocysteine + H(+)
- MnmA, tRNA U34 2-thiouridine synthase MnmA/TrmU, contains the PP-loop ATPase domain (COG0482; EC 2.8.1.13): DVJ78_14630 (AXH36485.1, 380 aa)
  S-sulfanyl-L-cysteinyl-[protein] + uridine(34) in tRNA + AH2 + ATP = 2-thiouridine(34) in tRNA + L-cysteinyl-[protein] + A + AMP + diphosphate + H(+)
- PcnB, tRNA nucleotidyltransferase/poly(A) polymerase (COG0617; EC 2.7.7.72): DVJ78_02590 (AXH34453.1, 475 aa)
  a tRNA precursor + 2 CTP + ATP = a tRNA with a 3' CCA end + 3 diphosphate
- Gcd14, tRNA A58 N-methylase Trm61 (COG2519; EC 2.1.1.220): DVJ78_12025 (AXH36044.1, 348 aa)
  adenosine(58) in tRNA + S-adenosyl-L-methionine = N(1)-methyladenosine(58) in tRNA + S-adenosyl-L-homocysteine + H(+)
- SpoU, tRNA G18 (ribose-2'-O)-methylase SpoU (COG0566; EC 2.1.1.34): DVJ78_04445 (AXH34758.1, 226 aa), DVJ78_06530 (AXH35106.1, 269 aa), DVJ78_11960 (AXH36032.1, 272 aa), DVJ78_13990 (AXH36380.1, 266 aa), DVJ78_15530 (AXH36632.1, 343 aa)
  guanosine(18) in tRNA + S-adenosyl-L-methionine = 2'-O-methylguanosine(18) in tRNA + S-adenosyl-L-homocysteine + H(+)
- TadA, tRNA(Arg) A34 adenosine deaminase TadA (COG0590; EC 3.5.4.33): DVJ78_05990 (AXH35025.1, 169 aa), DVJ78_17555 (AXH37448.1, 142 aa)
  adenosine(34) in tRNA + H2O + H(+) = inosine(34) in tRNA + NH4(+)
- RluF, tRNA(Tyr)-35 pseudouridylate synthase RluF (COG1187): DVJ78_13860 (AXH36363.1, 265 aa)
- TilS, tRNA(Ile)-lysidine synthase TilS/MesJ or tRNA-C32 2-thiocytidine synthase TtcA (COG0037; EC 6.3.4.19;EC 2.8.1.-): DVJ78_16765 (AXH36843.1, 355 aa)
  cytidine(34) in tRNA(Ile2) + L-lysine + ATP = lysidine(34) in tRNA(Ile2) + AMP + diphosphate + H(+)
- Trm4, tRNA-C34 or C48 C5-methylase Trm4/Trm9 (COG0144; EC:2.1.1.229;EC 2.1.1.-): DVJ78_11550 (AXH35958.1, 477 aa)
  5-(carboxymethyl)uridine(34) in tRNA + S-adenosyl-L-methionine = 5-(2-methoxy-2-oxoethyl)uridine(34) in tRNA + S-adenosyl-L-homocysteine
- TrmA, tRNA/tmRNA/rRNA uracil-C5-methylase, TrmA/RlmC/RlmD family (COG2265; EC 2.1.1.35;EC 2.1.1.189;EC 2.1.1.190): DVJ78_07845 (AXH35329.1, 415 aa), DVJ78_17715 (AXH37008.1, 376 aa)
  uridine(54) in tRNA + S-adenosyl-L-methionine = 5-methyluridine(54) in tRNA + S-adenosyl-L-homocysteine + H(+); uridine(747) in 23S rRNA + S-adenosyl-L-methionine = 5-methyluridine(747) in 23S rRNA + S-adenosyl-L-homocysteine + H(+); uridine(1939) in 23S rRNA + S-adenosyl-L-methionine = 5-methyluridine(1939) in 23S rRNA + S-adenosyl-L-homocysteine + H(+)
- CmoM, tRNA-U34 5-carboxymethoxyuridine methylase CmoM (COG2227; EC:2.1.1.-): DVJ78_01235 (AXH34229.1, 281 aa), DVJ78_05145 (AXH34876.1, 235 aa), DVJ78_10785 (AXH35824.1, 232 aa)
- TapT, tRNA-U47 aminocarboxypropyltransferase TapT (COG1187; EC:2.5.1.25): DVJ78_13860 (AXH36363.1, 265 aa)
  a uridine in tRNA + S-adenosyl-L-methionine = a 3-[(3S)-3-amino-3-carboxypropyl]uridine in tRNA + S-methyl-5'-thioadenosine + H(+)
- TrmR, tRNA 5-hydroxyU34 O-methylase TrmR/YrrM (COG4122; EC 2.1.1.-): DVJ78_09885 (AXH35673.1, 212 aa)
- TruA, tRNA-U38,U39,U40 pseudouridine synthase TruA (COG0101; EC 5.4.99.12): DVJ78_16015 (AXH37413.1, 285 aa)
  uridine(38/39/40) in tRNA = pseudouridine(38/39/40) in tRNA
- TruB, tRNA-U55 pseudouridine synthase TruB (COG0130; EC 5.4.99.25): DVJ78_10660 (AXH35801.1, 307 aa)
  uridine(55) in tRNA = pseudouridine(55) in tRNA
Not found in this genome: MiaE (COG4445), Bud32 (COG3642), Pcc1 (COG2892), Trm11 (COG1041), TrmB (COG0220), MnmC (COG4121), MnmE (COG0486), MnmG (COG0445), QueA (COG0809), QueC (COG0603), QueD (COG0720), QueE (COG0602), QueFC (COG0780), QueG (COG1600), CCA1 (COG1746), Cgi121 (COG1617), Pus10 (COG1258), SEN2 (COG1676), SelU (COG2603), Tan1 (COG1818), Tgt (COG0343), Thg1 (COG4021), TiaS (COG1571), TmcA (COG1444), TmcAL (COG1323), Trl1 (COG5324), Trm5 (COG2520), Trm7 (COG0293), TrmFO (COG1206), TrmJ (COG0565), Dcm (COG0270), CmoB (COG0500), TrmK (COG2384), TrmL (COG0219), TrmN6 (COG4123), TrmO (COG1720), TrmY (COG1901), Trm1 (COG1867), Trm10 (COG2419), Trm14 (COG0116), TruD (COG0585), Tyw1 (COG0731), Tyw3 (COG1590),  (COG2117)

Pathway or system: tRNA modification.
